Organism: Solanum tuberosum
Source: MapMan bin assignment (PLAZA 5.0)

Genes assigned to this bin (1):
- LOC102591407 (cyclin-dependent kinase C-2-like)

MapMan bin: Cell cycle organisation > cell cycle control > cyclin-dependent regulation > cyclin-dependent protein kinase complex > catalytic component CDKC
Identifier: 13.1.1.2.3
Parent bin: Cell cycle organisation > cell cycle control > cyclin-dependent regulation > cyclin-dependent protein kinase complex
